Organism: Tarenaya hassleriana
Source: MapMan bin assignment (PLAZA 5.0)

Genes assigned to this bin (1):
- THA.LOC104816307

MapMan bin: Photosynthesis > photophosphorylation > photosystem II > assembly > assembly factor (TerC)
Identifier: 1.1.1.3.17
Parent bin: Photosynthesis > photophosphorylation > photosystem II > assembly
